1288410.14 (emmamglass/ProbioticsAndWomensHealth): Streptomycin biosynthesis
Organism: Pseudomonas guariconensis
6 reactions and 12 genes.
The model file names no subsystems; reactions are grouped by the subsystem or pathway that their identifiers have in BiGG, VMH, KEGG or MetaCyc, so a group may be only a fragment of its pathway.
The model names genes by KEGG entries, such as upi:EJG51_007175. These are probably homologs, not this organism's own genes.

- D-Glucose + ATP ⇌ D-glucose-6-phosphate + ADP + H+ in the cytosol. Hexokinase (EC 2.7.1.1, 2.7.1.2), encoded by upi:EJG51_007175 or ppw:PputW619_4213 or upv:EJN92_03410.
- TTP + Glucose-1-phosphate ⇌ PPi + dTDPglucose in the cytosol. Dttp:Alpha-D-Glucose-1-Phosphate Thymidylyltransferase (EC 2.7.7.24), encoded by xyl:ET495_09035 or pen:PSEEN0252.
- dTDPglucose → H2O + dTDP-4-oxo-6-deoxy-D-glucose in the cytosol. Dtdp-Glucose 4,6-Dehydratase (EC 4.2.1.46), encoded by vff:VITFI_CDS3042 or pen:PSEEN0253.
- dTDP-4-oxo-6-deoxy-D-glucose ⇌ dTDP-4-oxo-L-rhamnose in the cytosol. dTDP-4-dehydro-6-deoxy-D-glucose 3,5-epimerase (EC 5.1.3.13), encoded by ppv:NJ69_17185.
- dTDP-4-oxo-L-rhamnose + NADPH + H+ ⇌ dTDP-rhamnose + NADP in the cytosol. Dtdp-4-Dehydrorhamnose Reductase (EC 1.1.1.133), encoded by ppv:NJ69_17190 or psv:PVLB_22700.
- Inositol 3-phosphate + H2O → Phosphate + L-Inositol in the cytosol. Myo-Inositol-1(Or 4)-Monophosphatase (EC 3.1.3.25), encoded by psv:PVLB_20745 or rpa:RPA0904.

Genes: upi:EJG51_007175, ppw:PputW619_4213, upv:EJN92_03410, xyl:ET495_09035, pen:PSEEN0252, psv:PVLB_20745, rpa:RPA0904, ppv:NJ69_17190, psv:PVLB_22700, ppv:NJ69_17185, vff:VITFI_CDS3042, pen:PSEEN0253